A KEGG organism pathway
Organism: Cutibacterium equinum (Prokaryotes > Bacteria > Actinomycetota > Cutibacterium)
Projected from a reference pathway through KEGG orthologs, so not all of it need apply to this organism.

## Genes
  O6R08_05650: MraY family glycosyltransferase [K02851; EC 2.7.8.33, 2.7.8.35]
  cysE (O6R08_08025): serine O-acetyltransferase [K00640; EC 2.3.1.30]
  O6R08_07650: glycosyltransferase family 2 protein [K16557; EC 2.4.-.-]
  O6R08_06155: polysaccharide pyruvyl transferase family protein [K25913]

Name of this pathway: Exopolysaccharide biosynthesis - Cutibacterium equinum
KEGG pathway cequ00543
Class: Metabolism > Glycan biosynthesis and metabolism
